MapMan bin: Solute transport > carrier-mediated transport > MFS superfamily > organic phosphate/glycerol-3-phosphate permease (G3P)
Species: Cucumis sativus
Database: MapMan bin assignment (MapMan store resource 536)
Identifier: 24.2.2.8
Parent bin: Solute transport > carrier-mediated transport > MFS superfamily

Genes assigned to this bin (2):
- csav3_1g028430
- csav3_5g005700
